L-valine degradation in Brucella abortus 2308

Class: Amino-acid degradation. Proteins placed by automatic annotation (unreviewed entries).

Member: 3-hydroxyisobutyrate dehydrogenase (EC 1.1.1.31). Genes: BAB1_1334 (Q2YQJ9)
  3-hydroxy-2-methylpropanoate + NAD(+) = 2-methyl-3-oxopropanoate + NADH + H(+) [RHEA:17681]
